Oxidative phosphorylation in Leucophenga angusta

Class: Energy metabolism. Proteins placed by automatic annotation (unreviewed entries).

Member: cytochrome-c oxidase (EC 7.1.1.9). Genes: COI (K4EX28)
  4 Fe(II)-[cytochrome c] + O2 + 8 H(+)(in) = 4 Fe(III)-[cytochrome c] + 2 H2O + 4 H(+)(out) [RHEA:11436]
